# 480887 targets

Organism: Arabidopsis lyrata
Source: PlantRegMap
Method: promoter scan with the factor's binding motif, no further support

Genes with the motif in their promoter (500):
926966, 903120, 476815, 926360, 940012, 327726, 484285, 941896, 483999, 908062, 906168, 474620, 890654, 471032, 932200, 472702, 940058, 312784, 322150, 947186, 474563, 913383, 325207, 485698, 943174,
349526, 475117, 484547, 323737, 902342, 945747, 483355, 487769, 472705, 481712, 940949, 472988, 492148, 495101, 485129, 329500, 915172, 946553, 492835, 913547, 331771, 495196, 350023, 916354, 917959,
915672, 926435, 899521, 472192, 475541, 925239, 478773, 329122, 891504, 490061, 918979, 474220, 494361, 894329, 917590, 477488, 937426, 949979, 924121, 928521, 492686, 491156, 949088, 942105, 486261,
494414, 932829, 930549, 929683, 941324, 899271, 887877, 477741, 918980, 932682, 324401, 313871, 351886, 949079, 335174, 475818, 490193, 924628, 895151, 890648, 918819, 355262, 948332, 494277, 932570,
471340, 327675, 483373, 924788, 472428, 471270, 923884, 486057, 484672, 890219, 316470, 488888, 342010, 925359, 898023, 935775, 892936, 946141, 321523, 891090, 937311, 472902, 477120, 919771, 938658,
479621, 479123, 900081, 919594, 924982, 475137, 952294, 940079, 492220, 488271, 925392, 933891, 922385, 950967, 315881, 919164, 473511, 478325, 482462, 932845, 475677, 495986, 915150, 933983, 472569,
473445, 910664, 913582, 915726, 939919, 490284, 481780, 917191, 923599, 486363, 915685, 331950, 492685, 940536, 898761, 472130, 947636, 358316, 487900, 930637, 904317, 929852, 487719, 472441, 892358,
891291, 924803, 913950, 352729, 493034, 479256, 320800, 474859, 496813, 320852, 940531, 920552, 481647, 486056, 318190, 495277, 492884, 943831, 489214, 343858, 327275, 937370, 891409, 486231, 470689,
918728, 930186, 929121, 339024, 486593, 472786, 932978, 905978, 326229, 482234, 490280, 896571, 471229, 935564, 479615, 924124, 891680, 489422, 488536, 472068, 922848, 932608, 906873, 475351, 491350,
496390, 933921, 927762, 949822, 902410, 943395, 317312, 316423, 495004, 474411, 482339, 935438, 339988, 313276, 945834, 895572, 490401, 941526, 937601, 934192, 470535, 895229, 339396, 487634, 495190,
486706, 952123, 496342, 916997, 342996, 490532, 333154, 482529, 473343, 915804, 347751, 483748, 945520, 471403, 927851, 915425, 336830, 470983, 332986, 891428, 945393, 938344, 494258, 934442, 924627,
474736, 342454, 481442, 927930, 313310, 941545, 927703, 492760, 943163, 921344, 910750, 933138, 946162, 473227, 898786, 899566, 475499, 337999, 354168, 907309, 349589, 918879, 494303, 933560, 919830,
475932, 948630, 493935, 889849, 922252, 489803, 493894, 923976, 946622, 933039, 483400, 915959, 945244, 495273, 946967, 329722, 494609, 946100, 491189, 936780, 924802, 903841, 351806, 912766, 481773,
325778, 487186, 473993, 477452, 489084, 480986, 490032, 333308, 497414, 919043, 473917, 926119, 887697, 923881, 477518, 948047, 906971, 494196, 951571, 495214, 890805, 893724, 918727, 326056, 931168,
330654, 938199, 935565, 494186, 932727, 490559, 946507, 950586, 487187, 352550, 473856, 914699, 491084, 927404, 930477, 943082, 495215, 938599, 490686, 480753, 947205, 941190, 471419, 496290, 482558,
896947, 950684, 493698, 474174, 950909, 479410, 891070, 474804, 477143, 330904, 474470, 481104, 917658, 918666, 476894, 943280, 933615, 946280, 926926, 943606, 474807, 359610, 932750, 941037, 887393,
895513, 946908, 890515, 951276, 906047, 925737, 490436, 890638, 484370, 950051, 947382, 489770, 489562, 476868, 915934, 351855, 948629, 915038, 473436, 335224, 495632, 336919, 483725, 490566, 328954,
931581, 345962, 932036, 949051, 473306, 325700, 325157, 924126, 934016, 336533, 952247, 935611, 935468, 939534, 473118, 939346, 905664, 950940, 477804, 917410, 912687, 483349, 899703, 316221, 905716,
349318, 920730, 484332, 918088, 888666, 945243, 895286, 949753, 336915, 473399, 492585, 892601, 485040, 472144, 888927, 902166, 896233, 354720, 944204, 897123, 912042, 903266, 938543, 359620, 919695,
319057, 899704, 330732, 935015, 938428, 952004, 320539, 318885, 935888, 928695, 489227, 929694, 479932, 933874, 488193, 923514, 482897, 471234, 927852, 951516, 474562, 897938, 952137, 336411, 922431
